Organism: Oryza nivara
Source: OnivaraCyc enzyme list, placed on PMN pathways by enzyme name (computationally predicted pathway/genome database)

Steps:
1. S-adenosyl-L-methionine + uroporphyrinogen-III => H+ + S-adenosyl-L-homocysteine + precorrin-1 (EC 2.1.1.107)
   enzyme: S-adenosyl-L-methionine:uroporphyrinogen-III C-methyltransferase, encoded by ONIVA01G26540
2. S-adenosyl-L-methionine + precorrin-1 => S-adenosyl-L-homocysteine + precorrin-2 (EC 2.1.1.107)
   enzyme: S-adenosyl-L-methionine:precorrin-1 C-methyltransferase, encoded by ONIVA01G26540
3. precorrin-2 + NAD+ => 2 H+ + sirohydrochlorin + NADH (EC 1.3.1.76)
   no enzyme is linked to this step in the database
4. sirohydrochlorin + Fe2+ => 2 H+ + siroheme (EC 4.99.1.4)
   enzyme: sirohydrochlorin ferrochelatase, encoded by ONIVA02G14160

Genes (2): ONIVA01G26540, ONIVA02G14160

The pathway described above is: siroheme biosynthesis

Identifier: PWY-5194
Pathway class: Porphyrin Compound Biosynthesis
Linked pathways: uroporphyrinogen-III -> tetrapyrrole biosynthesis I (from glutamate)
Evidence in the reference record: experimental

Summary (from the reference record of this pathway):
General background: Siroheme is an iron-containing isobacteriochlorin, a modified tetrapyrrole similar in structure to both heme and chlorophyll that was discovered in 1973 [PMID 4583265]. Siroheme is covalently coupled to an iron-sulfur cluster ([FeS]) to form an electronically integrated metallo-cofactor for delivering electrons to substrate. Siroheme biosynthesis starts by the same route as other tetrapyrroles (see tetrapyrrole biosynthesis I (from glutamate)) and branches out on the intermediate uroporphyrinogen-III. Methylation of uroporphyrinogen-III directs it toward siroheme biosynthesis (this pathway), a heme-like prosthetic group that is found in only two but indispensable plant enzymes, sulfite and nitrite reductases [PMID 9006913]. On the other side decarboxylation of uroporphyrinogen-III results in chlorophyllide a biosynthesis I (aerobic, light-dependent) [PMID 14633982] and/or heme biosynthesis II (anaerobic) [PMID 17416636]. About the pathway: For siroheme synthesis, methylation occurs at positions 2 and 7, forming dihydrosirohydrochlorin (also known as precorrin-2) [PMID 8953249] [PMID 9006913]. The enzyme that catalyzes this reaction(s), uroporphyrin III methyltransferase, requires S-adenosyl-L-methionine as a methyl donor, and has been located in the chloroplast which coincides with the localization of other tetrapyrrole biosynthetic enzymes as well as sulfite and nitrite reductase, for which siroheme constitutes a prosthetic group. For instance, through nitrate metabolism many diverse responses at the mRNA level in Arabidopsis thaliana have been demonstrated to occur that involve various enzymes of essential metabolic and signaling pathways [PMID 10948265]. In contrast to the trifunctional counterpart enzyme in bacteria the corresponding steps in plants are catalyzed by single enzymes [PMID 9006913]. The second step of the three step pathway to siroheme, the oxidation of precorrin-2 to sirohydrochlorin is catalyzed by precorrin-2 dehydrogenase, an enzyme that has not yet been characterized in plants. The final step, the chalation of ferrous iron to sirohydrochlorin forming siroheme is catalyzed by sirohydrochlorin ferrochelatase possessing an integral Fe-S center which has been discussed as indication to the close association with the metabolism of sulfur and iron [PMID 15545265].
